A KEGG organism pathway
Organism: Penaeus vannamei (Pacific white shrimp) (Eukaryotes > Animals > other Arthropods > Crustaceans)
Genes are placed on KEGG's reference pathway by orthology. The organism may not use every step.

Interactions and regulation (reference wiring, genes placed by orthology)
  Key: -> activation, -| inhibition, => induced expression, =| repressed expression, --- binding, -+- dissociation, ..> indirect effect, -/- lost interaction, ... state change.
  113821886 [ANO4]/113822555 [ANO7] ... Phosphatidylserine
  113823943 [XKR4_6_7] ... Phosphatidylserine
  ATP8A/113813354 [ATP11] --- Cdc50
  ATP8A/113813354 [ATP11] ... Phosphatidylserine
  113823866 [MEGF10_11] --- 113828389 [GULP1]
  113828389 [GULP1] -> 113811220 [RAC1]
  113812472 [JAK2] phosphorylates rl
  Dsor1 phosphorylates rl
  rl => 113810970 [PTGS2]; SERCA/113813757 [ATP2A] (indirect effect)
  113810970 [PTGS2] -> Prostaglandin E2 (indirect effect)
  SERCA/113813757 [ATP2A] -| 113826924 [CAMK2] (indirect effect)
  113826924 [CAMK2] phosphorylates 113815719 [P38]
  113815719 [P38] phosphorylates MAPk-Ak2
  MAPk-Ak2 ... 113804806 [ALOX5] (phosphorylation)
  Crk -> mbc (binding/association)
  mbc -> 113811220 [RAC1]
  Ced-12 --- mbc
  Rab5 --- Vps8 group (Vps8, Vps11, Vps16A, dor, car, 113825739 [VPS3])
  113827639 [DUSP2S] -| rl
  NAD+ -> Sirt1
  Sirt1 -> 113805566 [PBX1]/113805664 [PBX1]
  Vps11 group (Vps11, Vps16A, dor, car, lt, 113813712 [VPS39]) --- Rab7

Genes
  113805238: caspase-1 [K04397; EC 3.4.22.60]
  138866189: caspase-1-like [K04397; EC 3.4.22.60]
  138866229: caspase-1-like [K04397; EC 3.4.22.60]
  113805876: sphingosine kinase 1 [K04718; EC 2.7.1.91]
  iPLA2-VIA (113803429): 85/88 kDa calcium-independent phospholipase A2 [K16343; EC 3.1.1.4]
  113821399: 85/88 kDa calcium-independent phospholipase A2 isoform X4 [K16343; EC 3.1.1.4]
  113801174: ADAM 17-like protease isoform X1 [K06059; EC 3.4.24.86]
  113801176: ADAM 17-like protease [K06059; EC 3.4.24.86]
  Kul (113803072): uncharacterized protein Kul [K06704; EC 3.4.24.81]
  kuz (113807613): disintegrin and metalloproteinase domain-containing protein 10 isoform X1 [K06704; EC 3.4.24.81]
  tgo (113830391): aryl hydrocarbon receptor nuclear translocator homolog [K09097]
  113812472: tyrosine-protein kinase hopscotch [K04447; EC 2.7.10.2]
  rl (113801201): mitogen-activated protein kinase 1 [K04371; EC 2.7.11.24]
  Dsor1 (113829534): dual specificity mitogen-activated protein kinase kinase 1 isoform X1 [K04368; EC 2.7.12.2]
  113810970: prostaglandin G/H synthase 2 [K11987; EC 1.14.99.1]
  113807625: cyclic AMP response element-binding protein B-like isoform X1 [K05870]
  SERCA (113805744): calcium-transporting ATPase sarcoplasmic/endoplasmic reticulum type isoform X1 [K05853; EC 7.2.2.10]
  113813757: calcium-transporting ATPase sarcoplasmic/endoplasmic reticulum type isoform X1 [K05853; EC 7.2.2.10]
  113826924: calcium/calmodulin-dependent protein kinase type II alpha chain isoform X1 [K04515; EC 2.7.11.17]
  113815719: mitogen-activated protein kinase 14 isoform X1 [K04441; EC 2.7.11.24]
  MAPk-Ak2 (113817177): MAP kinase-activated protein kinase 2 [K04443; EC 2.7.11.1]
  113804806: allene oxide synthase-lipoxygenase protein isoform X1 [K00461; EC 1.13.11.34]
  113827639: dual specificity protein phosphatase 7 [K04459; EC 3.1.3.16, 3.1.3.48]
  113821886: anoctamin-4 isoform X3 [K19499]
  113822555: anoctamin-7 [K19501]
  113823943: XK-related protein 6 isoform X1 [K26811]
  ATP8A (113806423): probable phospholipid-transporting ATPase IA isoform X1 [K14802; EC 7.6.2.1]
  113813354: phospholipid-transporting ATPase IF-like [K26934; EC 7.6.2.1]
  Cdc50 (113820290): cell cycle control protein 50A isoform X1 [K26935]
  Crk (113817105): adapter molecule Crk isoform X4 [K04438]
  Ced-12 (113824128): engulfment and cell motility protein 1 [K12366]
  mbc (113813518): dedicator of cytokinesis protein 2-like isoform X1 [K13708]
  113811220: ras-related C3 botulinum toxin substrate 1 [K04392]
  Calr (113823527): calreticulin [K08057]
  113823866: protein draper isoform X1 [K24068]
  113828389: PTB domain-containing engulfment adapter protein 1 isoform X1 [K23285]
  Rab5 (113824221): ras-related protein Rab-5B-like [K07888]
  113825739: transforming growth factor-beta receptor-associated protein 1 isoform X1 [K20177]
  Vps8 (113826370): vacuolar protein sorting-associated protein 8 homolog [K20178]
  Vps11 (113817798): vacuolar protein sorting-associated protein 11 homolog isoform X1 [K20179]
  Vps16A (113827360): vacuolar protein sorting-associated protein 16 homolog [K20180]
  dor (138859067): vacuolar protein sorting-associated protein 18 homolog [K20181]
  car (113823537): vacuolar protein sorting-associated protein 33A [K20182]
  Rab14 (113819884): ras-related protein Rab-14 [K07881]
  113813712: vam6/Vps39-like protein [K20183]
  lt (113821166): vacuolar protein sorting-associated protein 41 homolog isoform X1 [K20184]
  Rab7 (113815498): ras-related protein Rab-7a [K07897; EC 3.6.5.2]
  113811237: arginase, hepatic isoform X1 [K01476; EC 3.5.3.1]
  113817114: ornithine decarboxylase [K01581; EC 4.1.1.17]
  whd (113821199): carnitine O-palmitoyltransferase 1, liver isoform [K08765; EC 2.3.1.21]
  RFeSP (113813706): cytochrome b-c1 complex subunit Rieske, mitochondrial isoform X1 [K00411; EC 7.1.1.8]
  Sirt1 (113810777): NAD-dependent protein deacetylase sirtuin-1 [K11411; EC 2.3.1.286]
  113805566: homeobox protein extradenticle [K09355]
  113805664: homeobox protein extradenticle isoform X1 [K09355]
  113801959: gastric triacylglycerol lipase [K01052; EC 3.1.1.13]
  113806750: lipase 3 [K01052; EC 3.1.1.13]
  113813342: lipase 3 [K01052; EC 3.1.1.13]
  113823443: gastric triacylglycerol lipase [K01052; EC 3.1.1.13]
  113805268: LOW QUALITY PROTEIN: lysosomal phospholipase A and acyltransferase [K06129; EC 3.1.1.5]
  113810126: solute carrier family 2, facilitated glucose transporter member 1 [K07299]
  113822434: glucose transporter type 1 [K07299]
  113830510: solute carrier family 2, facilitated glucose transporter member 1-like isoform X1 [K07299]
  138860854: glucose transporter type 1-like [K07299]
  113825060: serine/threonine-protein kinase Sgk3 [K13302; EC 2.7.11.1]
  113817688: tyrosine-protein phosphatase non-receptor type 11 isoform X1 [K07293; EC 3.1.3.48]

This pathway is Efferocytosis - Penaeus vannamei (Pacific white shrimp).
KEGG pathway pvm04148
Class: Cellular Processes > Transport and catabolism
